Organism: Rhodopila globiformis. Proteins placed by automatic annotation (unreviewed entries).

Sub-pathway: N(2)-acetyl-L-ornithine from L-glutamate
Step 1 of 4: amino-acid N-acetyltransferase (EC 2.3.1.1); glutamate N-acetyltransferase (EC 2.3.1.35). Genes: argJ (CCS01_01845, A0A2S6NNG8)
  L-glutamate + acetyl-CoA = N-acetyl-L-glutamate + CoA + H(+) [RHEA:24292]
  N(2)-acetyl-L-ornithine + L-glutamate = N-acetyl-L-glutamate + L-ornithine [RHEA:15349]
Step 2 of 4: acetylglutamate kinase (EC 2.7.2.8). Genes: argB (CCS01_31415, A0A2S6MU44)
  N-acetyl-L-glutamate + ATP = N-acetyl-L-glutamyl 5-phosphate + ADP [RHEA:14629]
Step 3 of 4: N-acetyl-gamma-glutamyl-phosphate reductase (EC 1.2.1.38). Genes: argC (CCS01_21090, A0A2S6N4N6)
  N-acetyl-L-glutamate 5-semialdehyde + phosphate + NADP(+) = N-acetyl-L-glutamyl 5-phosphate + NADPH + H(+) [RHEA:21588]
Step 4 of 4: acetylornithine transaminase (EC 2.6.1.11). Genes: argD (CCS01_28035, A0A2S6MXS4)
  N(2)-acetyl-L-ornithine + 2-oxoglutarate = N-acetyl-L-glutamate 5-semialdehyde + L-glutamate [RHEA:18049]

Sub-pathway: carbamoyl phosphate from bicarbonate
Step 1 of 1: carbamoyl-phosphate synthase (glutamine-hydrolyzing) (EC 6.3.5.5). Genes: carA (CCS01_21225, A0A2S6N4N3)
  hydrogencarbonate + L-glutamine + 2 ATP + H2O = carbamoyl phosphate + L-glutamate + 2 ADP + phosphate + 2 H(+) [RHEA:18633]
  L-glutamine + H2O = L-glutamate + NH4(+) [RHEA:15889]
Step 1 of 1: carbamoyl-phosphate synthase (glutamine-hydrolyzing) (EC 6.3.5.5); carbamoyl-phosphate synthase (ammonia) (EC 6.3.4.16). Genes: carB (CCS01_21215, A0A2S6N4M8)
  hydrogencarbonate + L-glutamine + 2 ATP + H2O = carbamoyl phosphate + L-glutamate + 2 ADP + phosphate + 2 H(+) [RHEA:18633]
  hydrogencarbonate + NH4(+) + 2 ATP = carbamoyl phosphate + 2 ADP + phosphate + 2 H(+) [RHEA:18029]

Sub-pathway: L-arginine from L-ornithine and carbamoyl phosphate
Step 2 of 3: argininosuccinate synthase (EC 6.3.4.5). Genes: argG (CCS01_30985, A0A2S6MV48)
  L-citrulline + L-aspartate + ATP = 2-(N(omega)-L-arginino)succinate + AMP + diphosphate + H(+) [RHEA:10932]
Step 3 of 3: argininosuccinate lyase (EC 4.3.2.1). Genes: argH (CCS01_17520, A0A2S6N9P4)
  2-(N(omega)-L-arginino)succinate = fumarate + L-arginine [RHEA:24020]

Pathway: L-arginine biosynthesis (amino-acid biosynthesis) in Rhodopila globiformis.
